Pathway: Folate biosynthesis - Mycoplasmopsis felis
KEGG pathway mfel00790
Organism: Mycoplasmopsis felis (Prokaryotes > Bacteria > Mycoplasmatota > Mycoplasmopsis)
Derived from the reference map by orthology, which does not show that the pathway is active here.
Class: Metabolism > Metabolism of cofactors and vitamins

Reactions:
GTP => Formamidopyrimidine nucleoside triphosphate. GTP + H2O <=> Formamidopyrimidine nucleoside triphosphate (R00428, EC 3.5.4.16). Catalysed by GTP cyclohydrolase I: JPM2_0490.
Formamidopyrimidine nucleoside triphosphate => 2,5-Diaminopyrimidine nucleoside triphosphate. Formamidopyrimidine nucleoside triphosphate + H2O <=> 2,5-Diaminopyrimidine nucleoside triphosphate + Formate (R05046, EC 3.5.4.16). Catalysed by GTP cyclohydrolase I: JPM2_0490.
2,5-Diaminopyrimidine nucleoside triphosphate <=> 2,5-Diamino-6-(5'-triphosphoryl-3',4'-trihydroxy-2'-oxopentyl)-amino-4-oxopyrimidine (R05048, EC 3.5.4.16). Catalysed by GTP cyclohydrolase I: JPM2_0490.
2,5-Diamino-6-(5'-triphosphoryl-3',4'-trihydroxy-2'-oxopentyl)-amino-4-oxopyrimidine => 7,8-Dihydroneopterin 3'-triphosphate. 7,8-Dihydroneopterin 3'-triphosphate + H2O <=> 2,5-Diamino-6-(5'-triphosphoryl-3',4'-trihydroxy-2'-oxopentyl)-amino-4-oxopyrimidine (R04639, EC 3.5.4.16). Catalysed by GTP cyclohydrolase I: JPM2_0490.
Dihydrofolate <=> Tetrahydrofolate. Tetrahydrofolate + NAD+ <=> Dihydrofolate + NADH + H+ (R00936, EC 1.5.1.3). Catalysed by dihydrofolate reductase: JPM2_2310.
Dihydrofolate <=> Tetrahydrofolate. Tetrahydrofolate + NADP+ <=> Dihydrofolate + NADPH + H+ (R00939, EC 1.5.1.3). Catalysed by dihydrofolate reductase: JPM2_2310.
Dihydrofolate <=> Folate. Dihydrofolate + NAD+ <=> Folate + NADH + H+ (R02235, EC 1.5.1.3). Catalysed by dihydrofolate reductase: JPM2_2310.
Folate => Tetrahydrofolate. Tetrahydrofolate + 2 NAD+ <=> Folate + 2 NADH + 2 H+ (R00937, EC 1.5.1.3). Catalysed by dihydrofolate reductase: JPM2_2310.
Folate => Tetrahydrofolate. Tetrahydrofolate + 2 NADP+ <=> Folate + 2 NADPH + 2 H+ (R00940, EC 1.5.1.3). Catalysed by dihydrofolate reductase: JPM2_2310.
Dihydrofolate <=> Folate. Dihydrofolate + NADP+ <=> Folate + NADPH + H+ (R02236, EC 1.5.1.3). Catalysed by dihydrofolate reductase: JPM2_2310.
7,8-Dihydrobiopterin => Tetrahydrobiopterin. Tetrahydrobiopterin + NADP+ <=> 7,8-Dihydrobiopterin + NADPH + H+ (R11765, EC 1.5.1.3). Catalysed by dihydrofolate reductase: JPM2_2310.
